# RNA biosynthesis > transcriptional regulation > transcription factor (E2F)

Organism: Hordeum vulgare
Source: MapMan bin assignment (PLAZA 5.0)

Genes assigned to this bin (6):
Horvu_MOREX_2H01G030500 Horvu_MOREX_2H01G442900 Horvu_MOREX_5H01G218100 Horvu_MOREX_7H01G229000 Horvu_MOREX_6H01G288800 Horvu_MOREX_6H01G478000

Identifier: 15.5.10
Parent bin: RNA biosynthesis > transcriptional regulation
